Organism: Brugia pahangi. Proteins placed by automatic annotation (unreviewed entries).

Sub-pathway: acetoacetate and fumarate from L-phenylalanine
Step 2 of 6: tyrosine transaminase (EC 2.6.1.5); aromatic-amino-acid transaminase (EC 2.6.1.57). Genes: BPAG_LOCUS578 (A0A0N4SXZ5)
  L-tyrosine + 2-oxoglutarate = 3-(4-hydroxyphenyl)pyruvate + L-glutamate [RHEA:15093]

Pathway: L-phenylalanine degradation (amino-acid degradation) in Brugia pahangi.
